# Cell wall organisation > pectin > rhamnogalacturonan I > modification and degradation > rhamnogalacturonan-I galactose oxidase (RUBY)

Organism: Cucumis sativus L.
Source: MapMan bin assignment (PLAZA 5.0)

Genes assigned to this bin (3):
- CsaV3_2G029350
- CsaV3_3G045610
- CsaV3_3G045620

Identifier: 21.3.2.2.1
Parent bin: Cell wall organisation > pectin > rhamnogalacturonan I > modification and degradation
